CTP biosynthesis via de novo pathway in Millerozyma farinosa CBS 7064

Class: Pyrimidine metabolism. Proteins placed by automatic annotation (unreviewed entries).

Sub-pathway: CTP from UDP
Step 2 of 2: CTP synthase (glutamine hydrolyzing) (EC 6.3.4.2). Genes: Piso0_003069 (GNLVRS01_PISO0G04208g, G8YK96)
  UTP + L-glutamine + ATP + H2O = CTP + L-glutamate + ADP + phosphate + 2 H(+) [RHEA:26426]
